A KEGG organism pathway
Organism: Tetraodon nigroviridis (spotted green pufferfish) (Eukaryotes > Animals > Fishes > other Teleostei)
The steps and any description are KEGG's general ones. This genome's genes are matched to them by orthology.
Only part of this genome's gene assignments is listed here.

Interactions and regulation (reference wiring, genes placed by orthology)
The complex of GSTEN00023041G001 [WASF1] + GSTEN00018754G001 [NCKAP1]/GSTEN00027620G001 [NCKAP1] + GSTEN00004812G001 [CYFIP]/GSTEN00020142G001 [CYFIP] activates GSTEN00033634G001 [ARPC5] group (GSTEN00033634G001 [ARPC5], GSTEN00033675G001 [ARPC5], GSTEN00013640G001 [ARPC4], GSTEN00027278G001 [ARPC4], GSTEN00005335G001 [ARPC3], GSTEN00038514G001 [ARPC1A_B], GSTEN00038515G001 [ARPC1A_B], GSTEN00033110G001 [ACTR3], GSTEN00005649G001 [ACTR2], GSTEN00018695G001 [ACTR2], GSTEN00015842G001 [ARPC2]).
GSTEN00033634G001 [ARPC5] group activates GSTEN00013465G001 [ACTB_G1]/GSTEN00015745G001 [ACTB_G1]/GSTEN00034905G001 [ACTB_G1].
GSTEN00028019G001 [WNT2]/GSTEN00034446G001 [WNT5]/GSTEN00033287G001 [WNT7] activates the complex of GSTEN00005065G001 [LRP5_6]/GSTEN00008363G001 [LRP5_6] + GSTEN00006192G001 [FZD9_10] group (GSTEN00006192G001 [FZD9_10], GSTEN00010618G001 [FZD9_10], GSTEN00022033G001 [FZD2], GSTEN00010060G001 [FZD5_8], GSTEN00015228G001 [FZD5_8], GSTEN00016595G001 [FZD5_8], GSTEN00032839G001 [FZD3], GSTEN00005946G001 [FZD1_7], GSTEN00020086G001 [FZD1_7], GSTEN00013769G001 [FZD4], GSTEN00015649G001 [FZD6]).
The complex of GSTEN00005065G001 [LRP5_6]/GSTEN00008363G001 [LRP5_6] + GSTEN00006192G001 [FZD9_10] group activates GSTEN00021139G001 [DVL].
GSTEN00021139G001 [DVL] inhibits the complex of GSTEN00026022G001 [GSK3B] + GSTEN00008284G001 [APC]/GSTEN00024781G001 [APC].
GSTEN00015741G001 [VAV] group (GSTEN00015741G001 [VAV], GSTEN00027713G001 [VAV], GSTEN00033073G001 [VAV], GSTEN00035110G001 [VAV]) activates GSTEN00004992G001 [CDC42]/GSTEN00014160G001 [CDC42]/GSTEN00023599G001 [CDC42] and GSTEN00009736G001 [RAC1]/GSTEN00024153G001 [RAC1]/GSTEN00034813G001 [RAC2].
GSTEN00002215G001 [RHOA] group (GSTEN00002215G001 [RHOA], GSTEN00011459G001 [RHOA], GSTEN00027366G001 [RHOA], GSTEN00027973G001 [RHOA]) activates GSTEN00016121G001 [ROCK1]/GSTEN00016969G001 [ROCK2]/GSTEN00023147G001 [ROCK2].
GSTEN00016121G001 [ROCK1]/GSTEN00016969G001 [ROCK2]/GSTEN00023147G001 [ROCK2] indirectly activates GSTEN00022283G001 [IKBKA] group (GSTEN00022283G001 [IKBKA], GSTEN00030651G001 [IKBKA], GSTEN00029571G001 [IKBKB], GSTEN00004906G001 [IKBKG]).
GSTEN00022283G001 [IKBKA] group activates GSTEN00006355G001 [NFKBIA]/GSTEN00018443G001 [NFKBIA] by phosphorylation.
GSTEN00006355G001 [NFKBIA]/GSTEN00018443G001 [NFKBIA] dissociates from the complex of GSTEN00003769G001 [NFKB1]/GSTEN00003770G001 [NFKB1] + GSTEN00000890G001 [RELA]/GSTEN00001997G001 [RELA]/GSTEN00005456G001 [RELA].
GSTEN00027121G001 [PTK2B]/GSTEN00030312G001 [PTK2B] inhibits GSTEN00009736G001 [RAC1]/GSTEN00024153G001 [RAC1]/GSTEN00034813G001 [RAC2].
GSTEN00027121G001 [PTK2B]/GSTEN00030312G001 [PTK2B] inhibits GSTEN00026022G001 [GSK3B] by phosphorylation.
GSTEN00009736G001 [RAC1]/GSTEN00024153G001 [RAC1]/GSTEN00034813G001 [RAC2] activates GSTEN00023041G001 [WASF1].
GSTEN00008564G001 [CTNNA]/GSTEN00017144G001 [CTNNA] inhibits GSTEN00022283G001 [IKBKA] group.
GSTEN00024569G001 [CDH23]/GSTEN00033333G001 [CDH1] binds GSTEN00008530G001 [JUP]/GSTEN00019351G001 [JUP].
GSTEN00024569G001 [CDH23]/GSTEN00033333G001 [CDH1] activates GSTEN00025328G001 [EGFR] group (GSTEN00025328G001 [EGFR], GSTEN00025331G001 [EGFR], GSTEN00027642G001 [EGFR], GSTEN00035042G001 [ERBB2]), GSTEN00025402G001 [FGFR1]/GSTEN00034863G001 [FGFR1], GSTEN00029819G001 [MET], GSTEN00017100G001 [FLT4]/GSTEN00032761G001 [KDR], GSTEN00022424G001 [IGF1R]/GSTEN00035595G001 [IGF1R] and GSTEN00032764G001 [PDGFRA]/GSTEN00014570G001 [PDGFRB]/GSTEN00026578G001 [PDGFRB].
GSTEN00008530G001 [JUP]/GSTEN00019351G001 [JUP] binds GSTEN00008564G001 [CTNNA]/GSTEN00017144G001 [CTNNA].
GSTEN00008564G001 [CTNNA]/GSTEN00017144G001 [CTNNA] binds GSTEN00018314G001 [AJUBA]/GSTEN00019911G001 [AJUBA], GSTEN00013465G001 [ACTB_G1]/GSTEN00015745G001 [ACTB_G1]/GSTEN00034905G001 [ACTB_G1] and GSTEN00035441G001 [AF6] group (GSTEN00035441G001 [AF6], GSTEN00033814G001 [LIMA1], GSTEN00017845G001 [TJP1], GSTEN00025602G001 [TJP1], GSTEN00019543G001 [VCL], GSTEN00030654G001 [VCL], GSTEN00012749G001 [ACTN1_4], GSTEN00026683G001 [ACTN1_4]).
GSTEN00008564G001 [CTNNA]/GSTEN00017144G001 [CTNNA] activates the complex of GSTEN00003983G001 [WWC1] + GSTEN00029042G001 [NF2]/GSTEN00029973G001 [NF2].
GSTEN00018314G001 [AJUBA]/GSTEN00019911G001 [AJUBA] indirectly activates GSTEN00035240G001 [YAP1].
GSTEN00018314G001 [AJUBA]/GSTEN00019911G001 [AJUBA] inhibits GSTEN00029157G001 [LATS1_2]/GSTEN00035420G001 [LATS1_2].
GSTEN00029157G001 [LATS1_2]/GSTEN00035420G001 [LATS1_2] inhibits GSTEN00035240G001 [YAP1] by phosphorylation.
GSTEN00035441G001 [AF6] group binds GSTEN00013465G001 [ACTB_G1]/GSTEN00015745G001 [ACTB_G1]/GSTEN00034905G001 [ACTB_G1].
GSTEN00014827G001 [ARHGAP35]/GSTEN00022182G001 [ARHGAP35] inhibits GSTEN00002215G001 [RHOA] group.
GSTEN00003983G001 [WWC1] activates GSTEN00029157G001 [LATS1_2]/GSTEN00035420G001 [LATS1_2].
GSTEN00029042G001 [NF2]/GSTEN00029973G001 [NF2] activates GSTEN00017365G001 [STK3].
GSTEN00017365G001 [STK3] activates GSTEN00029157G001 [LATS1_2]/GSTEN00035420G001 [LATS1_2] by phosphorylation.
GSTEN00013316G001 [PCDHD1] inhibits GSTEN00021602G001 [PPP1C] group (GSTEN00021602G001 [PPP1C], GSTEN00027785G001 [PPP1C], GSTEN00031983G001 [PPP1C], GSTEN00035052G001 [PPP1C]).
GSTEN00006617G001 [PCDH12_17_18]/GSTEN00015083G001 [PCDH12_17_18]/GSTEN00026088G001 [PCDH12_17_18] indirectly activates the complex of GSTEN00026022G001 [GSK3B] + GSTEN00008284G001 [APC]/GSTEN00024781G001 [APC] + GSTEN00007611G001 [CSNK1A].
GSTEN00006617G001 [PCDH12_17_18]/GSTEN00015083G001 [PCDH12_17_18]/GSTEN00026088G001 [PCDH12_17_18] activates GSTEN00007195G001 [TAO]/GSTEN00017262G001 [TAO]/GSTEN00030054G001 [TAO].
GSTEN00001777G001 [P38] group (GSTEN00001777G001 [P38], GSTEN00006610G001 [P38], GSTEN00013269G001 [P38], GSTEN00013270G001 [P38], GSTEN00015915G001 [P38], GSTEN00020585G001 [P38], GSTEN00028159G001 [P38]) activates the complex of GSTEN00006617G001 [PCDH12_17_18]/GSTEN00015083G001 [PCDH12_17_18]/GSTEN00026088G001 [PCDH12_17_18] + GSTEN00007195G001 [TAO]/GSTEN00017262G001 [TAO]/GSTEN00030054G001 [TAO].
GSTEN00025328G001 [EGFR] group indirectly activates GSTEN00017804G001 [RRAS2] group (GSTEN00017804G001 [RRAS2], GSTEN00014485G001 [MRAS], GSTEN00003165G001 [HRAS], GSTEN00021499G001 [HRAS], GSTEN00022812G001 [KRAS]).
GSTEN00017804G001 [RRAS2] group activates GSTEN00023725G001 [RAF1].
GSTEN00023725G001 [RAF1] activates GSTEN00016020G001 [MAP2K1]/GSTEN00004843G001 [MAP2K2] by phosphorylation.
GSTEN00016020G001 [MAP2K1]/GSTEN00004843G001 [MAP2K2] activates GSTEN00021811G001 [ERK]/GSTEN00028566G001 [ERK] by phosphorylation.
GSTEN00006617G001 [PCDH12_17_18]/GSTEN00015083G001 [PCDH12_17_18]/GSTEN00026088G001 [PCDH12_17_18] binds GSTEN00015780G001 [GABRR] group (GSTEN00015780G001 [GABRR], GSTEN00016556G001 [GABRR], GSTEN00019019G001 [GABRR], GSTEN00032132G001 [GABRR], GSTEN00005724G001 [GABRA], GSTEN00007052G001 [GABRA], GSTEN00017016G001 [GABRA], GSTEN00020135G001 [GABRA], GSTEN00020380G001 [GABRA], GSTEN00026918G001 [GABRA], GSTEN00033740G001 [GABRA], GSTEN00033743G001 [GABRA], GSTEN00020134G001 [GABRB], GSTEN00026915G001 [GABRB], GSTEN00020625G001 [GABRD], GSTEN00020136G001 [GABRG], GSTEN00033745G001 [GABRG], GSTEN00031702G001 [GABRP], GSTEN00037612G001 [GABRP], GSTEN00020374G001 [GABRQ]) and the complex of GSTEN00023041G001 [WASF1] + GSTEN00018754G001 [NCKAP1]/GSTEN00027620G001 [NCKAP1] + GSTEN00004812G001 [CYFIP]/GSTEN00020142G001 [CYFIP].
The complex of GSTEN00023041G001 [WASF1] + GSTEN00018754G001 [NCKAP1]/GSTEN00027620G001 [NCKAP1] + GSTEN00004812G001 [CYFIP]/GSTEN00020142G001 [CYFIP] activates GSTEN00033634G001 [ARPC5] group.
GSTEN00013465G001 [ACTB_G1]/GSTEN00015745G001 [ACTB_G1]/GSTEN00034905G001 [ACTB_G1] indirectly activates GSTEN00015780G001 [GABRR] group.
GSTEN00028001G001 [PKP1] inhibits the complex of GSTEN00006809G001 [YWHAB_Q_Z] group (GSTEN00006809G001 [YWHAB_Q_Z], GSTEN00006810G001 [YWHAB_Q_Z], GSTEN00017376G001 [YWHAB_Q_Z], GSTEN00024898G001 [YWHAB_Q_Z], GSTEN00033230G001 [YWHAB_Q_Z], GSTEN00002678G001 [YWHAE], GSTEN00026699G001 [YWHAE], GSTEN00030124G001 [YWHAG_H]) + GSTEN00035240G001 [YAP1].
GSTEN00034209G001 [PKP2] indirectly activates GSTEN00035240G001 [YAP1].
GSTEN00016391G001 [PCDH15] binds GSTEN00024569G001 [CDH23].
GSTEN00024569G001 [CDH23] binds GSTEN00018591G001 [USH1G]/GSTEN00022316G001 [USH1G].
GSTEN00018591G001 [USH1G]/GSTEN00022316G001 [USH1G] binds GSTEN00004172G001 [MYO1] group (GSTEN00004172G001 [MYO1], GSTEN00007907G001 [MYO1], GSTEN00017264G001 [MYO1], GSTEN00017726G001 [MYO1], GSTEN00019255G001 [MYO1], GSTEN00022181G001 [MYO1], GSTEN00029537G001 [MYO1], GSTEN00031608G001 [MYO1], GSTEN00036723G001 [MYO1], GSTEN00036729G001 [MYO1], GSTEN00037344G001 [MYO1], GSTEN00005745G001 [MYO7A], GSTEN00008367G001 [MYO7A]).
GSTEN00024569G001 [CDH23] binds GSTEN00016391G001 [PCDH15].
GSTEN00016391G001 [PCDH15] binds the complex of GSTEN00001632G001 [LHFPL] group (GSTEN00001632G001 [LHFPL], GSTEN00004099G001 [LHFPL], GSTEN00013030G001 [LHFPL], GSTEN00022406G001 [LHFPL], GSTEN00025220G001 [LHFPL], GSTEN00028162G001 [LHFPL], GSTEN00028615G001 [LHFPL], GSTEN00035223G001 [LHFPL]) + GSTEN00016130G001 [TMIE] + GSTEN00009310G001 [TMC] group (GSTEN00009310G001 [TMC], GSTEN00015400G001 [TMC], GSTEN00018561G001 [TMC], GSTEN00022675G001 [TMC], GSTEN00022676G001 [TMC], GSTEN00026243G001 [TMC], GSTEN00026245G001 [TMC], GSTEN00026532G001 [TMC]).
GSTEN00028019G001 [WNT2]/GSTEN00034446G001 [WNT5]/GSTEN00033287G001 [WNT7] activates the complex of GSTEN00005065G001 [LRP5_6]/GSTEN00008363G001 [LRP5_6] + GSTEN00006192G001 [FZD9_10] group.
GSTEN00011878G001 [DSC2] binds the complex of GSTEN00028001G001 [PKP1]/GSTEN00034209G001 [PKP2] + GSTEN00028289G001 [DSP]/GSTEN00028290G001 [DSP] + GSTEN00008530G001 [JUP]/GSTEN00019351G001 [JUP].
GSTEN00011878G001 [DSC2] indirectly activates GSTEN00013946G001 [GJA1] and GSTEN00003664G001 [SCN1B]/GSTEN00011795G001 [SCN1B]/GSTEN00013082G001 [SCN4B].
The complex of GSTEN00028001G001 [PKP1]/GSTEN00034209G001 [PKP2] + GSTEN00028289G001 [DSP]/GSTEN00028290G001 [DSP] + GSTEN00008530G001 [JUP]/GSTEN00019351G001 [JUP] binds GSTEN00008533G001 [KRT1] group (GSTEN00008533G001 [KRT1], GSTEN00010476G001 [KRT1], GSTEN00010477G001 [KRT1], GSTEN00013816G001 [KRT1], GSTEN00015841G001 [KRT1], GSTEN00017357G001 [KRT1], GSTEN00020008G001 [KRT1], GSTEN00026405G001 [KRT1], GSTEN00035830G001 [KRT1], GSTEN00036759G001 [KRT1], GSTEN00036927G001 [KRT1], GSTEN00036928G001 [KRT1], GSTEN00010474G001 [KRT2], GSTEN00013817G001 [KRT2], GSTEN00013819G001 [KRT2], GSTEN00015839G001 [KRT2], GSTEN00030489G001 [DES], GSTEN00031840G001 [DES], GSTEN00027607G001 [VIM], GSTEN00034503G001 [VIM]).
GSTEN00024499G001 [FAT4]/GSTEN00024503G001 [FAT4] binds GSTEN00028395G001 [AMOTL], the complex of GSTEN00009017G001 [MPDZ]/GSTEN00021331G001 [MPDZ] + GSTEN00006313G001 [MPP5]/GSTEN00016935G001 [MPP5]/GSTEN00023001G001 [MPP5] and GSTEN00028214G001 [RERE].
GSTEN00022600G001 [CELSR3]/GSTEN00027341G001 [CELSR2] binds the complex of GSTEN00022600G001 [CELSR3]/GSTEN00027341G001 [CELSR2] + GSTEN00007970G001 [VANGL].
GSTEN00010154G001 [FAT1_3] binds GSTEN00028214G001 [RERE] and GSTEN00018754G001 [NCKAP1] group (GSTEN00018754G001 [NCKAP1], GSTEN00027620G001 [NCKAP1], GSTEN00004812G001 [CYFIP], GSTEN00020142G001 [CYFIP], GSTEN00023041G001 [WASF1]).
GSTEN00034446G001 [WNT5] activates the complex of GSTEN00022600G001 [CELSR3]/GSTEN00027341G001 [CELSR2] + GSTEN00006192G001 [FZD9_10] group.
The complex of GSTEN00022600G001 [CELSR3]/GSTEN00027341G001 [CELSR2] + GSTEN00006192G001 [FZD9_10] group activates GSTEN00021139G001 [DVL].
GSTEN00021139G001 [DVL] activates GSTEN00015771G001 [DAAM]/GSTEN00030344G001 [DAAM].
GSTEN00021139G001 [DVL] indirectly activates GSTEN00009736G001 [RAC1]/GSTEN00024153G001 [RAC1]/GSTEN00034813G001 [RAC2].
GSTEN00015771G001 [DAAM]/GSTEN00030344G001 [DAAM] dissociates from GSTEN00002215G001 [RHOA] group.
GSTEN00002215G001 [RHOA] group indirectly activates GSTEN00014434G001 [JNK]/GSTEN00019882G001 [JNK]/GSTEN00030625G001 [JNK].
GSTEN00009736G001 [RAC1]/GSTEN00024153G001 [RAC1]/GSTEN00034813G001 [RAC2] indirectly activates GSTEN00014434G001 [JNK]/GSTEN00019882G001 [JNK]/GSTEN00030625G001 [JNK].

Genes
GSTEN00028019G001: unnamed protein product [K00182]
GSTEN00034446G001: unnamed protein product [K00444]
GSTEN00033287G001: unnamed protein product [K00572]
GSTEN00008284G001: unnamed protein product [K02085]
GSTEN00024781G001: unnamed protein product [K02085]
GSTEN00022033G001: unnamed protein product [K02235]
GSTEN00032839G001: unnamed protein product [K02329]
GSTEN00021139G001: unnamed protein product [K02353]
GSTEN00013769G001: unnamed protein product [K02354]
GSTEN00010060G001: unnamed protein product [K02375]
GSTEN00015228G001: unnamed protein product [K02375]
GSTEN00016595G001: unnamed protein product [K02375]
GSTEN00015649G001: unnamed protein product [K02376]
GSTEN00005946G001: unnamed protein product [K02432]
GSTEN00020086G001: unnamed protein product [K02432]
GSTEN00003769G001: unnamed protein product [K02580]
GSTEN00003770G001: unnamed protein product [K02580]
GSTEN00003165G001: unnamed protein product [K02833]
GSTEN00021499G001: unnamed protein product [K02833]
GSTEN00006192G001: unnamed protein product [K02842]
GSTEN00010618G001: unnamed protein product [K02842]
GSTEN00005065G001: unnamed protein product [K03068]
GSTEN00008363G001: unnamed protein product [K03068]
GSTEN00026022G001: unnamed protein product [K03083; EC 2.7.11.26]
GSTEN00025328G001: unnamed protein product [K04361; EC 2.7.10.1]
GSTEN00025331G001: unnamed protein product [K04361; EC 2.7.10.1]
GSTEN00027642G001: unnamed protein product [K04361; EC 2.7.10.1]
GSTEN00025402G001: unnamed protein product [K04362; EC 2.7.10.1]
GSTEN00034863G001: unnamed protein product [K04362; EC 2.7.10.1]
GSTEN00032764G001: unnamed protein product [K04363; EC 2.7.10.1]
GSTEN00023725G001: unnamed protein product [K04366; EC 2.7.11.1]
GSTEN00016020G001: unnamed protein product [K04368; EC 2.7.12.2]
GSTEN00004843G001: unnamed protein product [K04369; EC 2.7.12.2]
GSTEN00021811G001: unnamed protein product [K04371; EC 2.7.11.24]
GSTEN00028566G001: unnamed protein product [K04371; EC 2.7.11.24]
GSTEN00009736G001: unnamed protein product [K04392]
GSTEN00024153G001: unnamed protein product [K04392]
GSTEN00004992G001: unnamed protein product [K04393]
GSTEN00014160G001: unnamed protein product [K04393]
GSTEN00023599G001: unnamed protein product [K04393]
GSTEN00017365G001: unnamed protein product [K04412]
GSTEN00007195G001: unnamed protein product [K04429; EC 2.7.11.1]
GSTEN00017262G001: unnamed protein product [K04429; EC 2.7.11.1]
GSTEN00030054G001: unnamed protein product [K04429; EC 2.7.11.1]
GSTEN00014434G001: unnamed protein product [K04440; EC 2.7.11.24]
GSTEN00019882G001: unnamed protein product [K04440; EC 2.7.11.24]
GSTEN00030625G001: unnamed protein product [K04440; EC 2.7.11.24]
GSTEN00001777G001: unnamed protein product [K04441; EC 2.7.11.24]
GSTEN00006610G001: unnamed protein product [K04441; EC 2.7.11.24]
GSTEN00013269G001: unnamed protein product [K04441; EC 2.7.11.24]
GSTEN00013270G001: unnamed protein product [K04441; EC 2.7.11.24]
GSTEN00015915G001: unnamed protein product [K04441; EC 2.7.11.24]
GSTEN00020585G001: unnamed protein product [K04441; EC 2.7.11.24]
GSTEN00028159G001: unnamed protein product [K04441; EC 2.7.11.24]
GSTEN00022283G001: unnamed protein product [K04467; EC 2.7.11.10]
GSTEN00030651G001: unnamed protein product [K04467; EC 2.7.11.10]
GSTEN00011900G001: unnamed protein product [K04498; EC 2.3.1.48]
GSTEN00013510G001: unnamed protein product [K04498; EC 2.3.1.48]
GSTEN00024248G001: unnamed protein product [K04498; EC 2.3.1.48]
GSTEN00026318G001: unnamed protein product [K04498; EC 2.3.1.48]
GSTEN00004436G001: unnamed protein product [K04505; EC 3.4.23.-]
GSTEN00007970G001: unnamed protein product [K04510]
GSTEN00015771G001: unnamed protein product [K04512]
GSTEN00030344G001: unnamed protein product [K04512]
GSTEN00002215G001: unnamed protein product [K04513]
GSTEN00011459G001: unnamed protein product [K04513]
GSTEN00027366G001: unnamed protein product [K04513]
GSTEN00027973G001: unnamed protein product [K04513]
GSTEN00016121G001: unnamed protein product [K04514; EC 2.7.11.39]
GSTEN00004150G001: unnamed protein product [K04522; EC 3.4.23.-]
GSTEN00027341G001: unnamed protein product [K04601]
GSTEN00022600G001: unnamed protein product [K04602]
GSTEN00006355G001: unnamed protein product [K04734]
GSTEN00018443G001: unnamed protein product [K04734]
GSTEN00000890G001: unnamed protein product [K04735]
GSTEN00001997G001: unnamed protein product [K04735]
GSTEN00005456G001: unnamed protein product [K04735]
GSTEN00003664G001: unnamed protein product [K04845]
GSTEN00011795G001: unnamed protein product [K04845]
GSTEN00013082G001: unnamed protein product [K04848]
GSTEN00035042G001: unnamed protein product [K05083; EC 2.7.10.1]
GSTEN00022424G001: unnamed protein product [K05087; EC 2.7.10.1]
GSTEN00035595G001: unnamed protein product [K05087; EC 2.7.10.1]
GSTEN00014570G001: unnamed protein product [K05089; EC 2.7.10.1]
GSTEN00026578G001: unnamed protein product [K05089; EC 2.7.10.1]
GSTEN00017100G001: unnamed protein product [K05097; EC 2.7.10.1]
GSTEN00032761G001: unnamed protein product [K05098; EC 2.7.10.1]
GSTEN00029819G001: unnamed protein product [K05099; EC 2.7.10.1]
GSTEN00034562G001: unnamed protein product [K05128; EC 2.7.10.1]
GSTEN00005724G001: unnamed protein product [K05175]
GSTEN00007052G001: unnamed protein product [K05175]
GSTEN00017016G001: unnamed protein product [K05175]
GSTEN00020135G001: unnamed protein product [K05175]
GSTEN00020380G001: unnamed protein product [K05175]
GSTEN00026918G001: unnamed protein product [K05175]
GSTEN00033740G001: unnamed protein product [K05175]
GSTEN00033743G001: unnamed protein product [K05175]
GSTEN00020134G001: unnamed protein product [K05181]
GSTEN00026915G001: unnamed protein product [K05181]
GSTEN00020625G001: unnamed protein product [K05184]
GSTEN00020136G001: unnamed protein product [K05186]
GSTEN00033745G001: unnamed protein product [K05186]
GSTEN00031702G001: unnamed protein product [K05189]
GSTEN00037612G001: unnamed protein product [K05189]
GSTEN00015780G001: unnamed protein product [K05190]
GSTEN00016556G001: unnamed protein product [K05190]
GSTEN00019019G001: unnamed protein product [K05190]
GSTEN00032132G001: unnamed protein product [K05190]
GSTEN00020374G001: unnamed protein product [K05192]
GSTEN00028214G001: unnamed protein product [K05628]
GSTEN00033333G001: unnamed protein product [K05689]
GSTEN00008564G001: unnamed protein product [K05691]
GSTEN00017144G001: unnamed protein product [K05691]
GSTEN00013465G001: unnamed protein product [K05692]
GSTEN00015745G001: unnamed protein product [K05692]
GSTEN00034905G001: unnamed protein product [K05692]
GSTEN00012749G001: unnamed protein product [K05699]
GSTEN00026683G001: unnamed protein product [K05699]
GSTEN00019543G001: unnamed protein product [K05700]
GSTEN00030654G001: unnamed protein product [K05700]
GSTEN00017845G001: unnamed protein product [K05701]
GSTEN00025602G001: unnamed protein product [K05701]
GSTEN00035441G001: unnamed protein product [K05702]
GSTEN00018300G001: unnamed protein product [K05725; EC 2.7.10.2]
GSTEN00015741G001: unnamed protein product [K05730]
GSTEN00027713G001: unnamed protein product [K05730]
GSTEN00033073G001: unnamed protein product [K05730]
GSTEN00035110G001: unnamed protein product [K05730]
GSTEN00014827G001: unnamed protein product [K05732]
GSTEN00022182G001: unnamed protein product [K05732]
GSTEN00004812G001: unnamed protein product [K05749]
GSTEN00020142G001: unnamed protein product [K05749]
GSTEN00018754G001: unnamed protein product [K05750]
GSTEN00027620G001: unnamed protein product [K05750]
GSTEN00023041G001: unnamed protein product [K05753]
GSTEN00033634G001: unnamed protein product [K05754]
GSTEN00033675G001: unnamed protein product [K05754]
GSTEN00013640G001: unnamed protein product [K05755]
GSTEN00027278G001: unnamed protein product [K05755]
GSTEN00005335G001: unnamed protein product [K05756]
GSTEN00038514G001: unnamed protein product [K05757]
GSTEN00038515G001: unnamed protein product [K05757]
GSTEN00015842G001: unnamed protein product [K05758]
GSTEN00027121G001: unnamed protein product [K05871; EC 2.7.10.2]
GSTEN00030312G001: unnamed protein product [K05871; EC 2.7.10.2]
GSTEN00006313G001: unnamed protein product [K06091]
GSTEN00016935G001: unnamed protein product [K06091]
GSTEN00023001G001: unnamed protein product [K06091]
GSTEN00009017G001: unnamed protein product [K06095]
GSTEN00021331G001: unnamed protein product [K06095]
GSTEN00028395G001: unnamed protein product [K06104]
GSTEN00034780G001: unnamed protein product [K06172]
GSTEN00021602G001: unnamed protein product [K06269; EC 3.1.3.16]
GSTEN00027785G001: unnamed protein product [K06269; EC 3.1.3.16]
GSTEN00031983G001: unnamed protein product [K06269; EC 3.1.3.16]
GSTEN00035052G001: unnamed protein product [K06269; EC 3.1.3.16]
GSTEN00002678G001: unnamed protein product [K06630]
GSTEN00026699G001: unnamed protein product [K06630]
GSTEN00017721G001: unnamed protein product [K06704; EC 3.4.24.81]
GSTEN00025611G001: unnamed protein product [K06704; EC 3.4.24.81]
GSTEN00028800G001: unnamed protein product [K06704; EC 3.4.24.81]
GSTEN00024569G001: unnamed protein product [K06813]
GSTEN00029571G001: unnamed protein product [K07209; EC 2.7.11.10]
GSTEN00004906G001: unnamed protein product [K07210]
GSTEN00013946G001: unnamed protein product [K07372]
GSTEN00011878G001: unnamed protein product [K07601]
GSTEN00008533G001: unnamed protein product [K07604]
GSTEN00010476G001: unnamed protein product [K07604]
GSTEN00010477G001: unnamed protein product [K07604]
GSTEN00013816G001: unnamed protein product [K07604]
GSTEN00015841G001: unnamed protein product [K07604]
GSTEN00017357G001: unnamed protein product [K07604]
GSTEN00020008G001: unnamed protein product [K07604]
GSTEN00026405G001: unnamed protein product [K07604]
GSTEN00035830G001: unnamed protein product [K07604]
GSTEN00036759G001: unnamed protein product [K07604]
GSTEN00036927G001: unnamed protein product [K07604]
GSTEN00036928G001: unnamed protein product [K07604]
GSTEN00010474G001: unnamed protein product [K07605]
GSTEN00013817G001: unnamed protein product [K07605]
GSTEN00013819G001: unnamed protein product [K07605]
GSTEN00015839G001: unnamed protein product [K07605]
GSTEN00027607G001: unnamed protein product [K07606]
GSTEN00034503G001: unnamed protein product [K07606]
GSTEN00030489G001: unnamed protein product [K07610]
GSTEN00031840G001: unnamed protein product [K07610]
GSTEN00022812G001: unnamed protein product [K07827]
GSTEN00017804G001: unnamed protein product [K07830]
GSTEN00014485G001: unnamed protein product [K07831]
GSTEN00034813G001: unnamed protein product [K07860]
GSTEN00029157G001: unnamed protein product [K08791; EC 2.7.11.1]
GSTEN00035420G001: unnamed protein product [K08791; EC 2.7.11.1]
GSTEN00007611G001: unnamed protein product [K08957; EC 2.7.11.1]
GSTEN00008530G001: unnamed protein product [K10056]
GSTEN00019351G001: unnamed protein product [K10056]
GSTEN00004172G001: unnamed protein product [K10356]
GSTEN00007907G001: unnamed protein product [K10356]
GSTEN00017264G001: unnamed protein product [K10356]
GSTEN00017726G001: unnamed protein product [K10356]
GSTEN00019255G001: unnamed protein product [K10356]
GSTEN00022181G001: unnamed protein product [K10356]
GSTEN00029537G001: unnamed protein product [K10356]
GSTEN00031608G001: unnamed protein product [K10356]
GSTEN00036723G001: unnamed protein product [K10356]
GSTEN00036729G001: unnamed protein product [K10356]
GSTEN00037344G001: unnamed protein product [K10356]
GSTEN00005745G001: unnamed protein product [K10359]
GSTEN00008367G001: unnamed protein product [K10359]
GSTEN00028289G001: unnamed protein product [K10381]
GSTEN00028290G001: unnamed protein product [K10381]
GSTEN00028001G001: unnamed protein product [K10387]
GSTEN00034209G001: unnamed protein product [K12642]
GSTEN00006809G001: unnamed protein product [K16197]
GSTEN00006810G001: unnamed protein product [K16197]
GSTEN00017376G001: unnamed protein product [K16197]
GSTEN00024898G001: unnamed protein product [K16197]
GSTEN00033230G001: unnamed protein product [K16197]
GSTEN00030124G001: unnamed protein product [K16198]
GSTEN00013316G001: unnamed protein product [K16498]
GSTEN00006617G001: unnamed protein product [K16499]
GSTEN00015083G001: unnamed protein product [K16499]
GSTEN00026088G001: unnamed protein product [K16499]
GSTEN00016391G001: unnamed protein product [K16500]
GSTEN00010154G001: unnamed protein product [K16506]
GSTEN00024499G001: unnamed protein product [K16669]
GSTEN00024503G001: unnamed protein product [K16669]
GSTEN00018314G001: unnamed protein product [K16682]
GSTEN00019911G001: unnamed protein product [K16682]
GSTEN00029042G001: unnamed protein product [K16684]
GSTEN00029973G001: unnamed protein product [K16684]
GSTEN00003983G001: unnamed protein product [K16685]
GSTEN00035240G001: unnamed protein product [K16687]
GSTEN00005649G001: unnamed protein product [K17260]
GSTEN00018695G001: unnamed protein product [K17260]
GSTEN00016969G001: unnamed protein product [K17388; EC 2.7.11.39]
GSTEN00023147G001: unnamed protein product [K17388; EC 2.7.11.39]
GSTEN00033110G001: unnamed protein product [K18584]
GSTEN00018591G001: unnamed protein product [K21878]
GSTEN00022316G001: unnamed protein product [K21878]
GSTEN00009310G001: unnamed protein product [K21988]
GSTEN00015400G001: unnamed protein product [K21988]
GSTEN00018561G001: unnamed protein product [K21988]
GSTEN00022675G001: unnamed protein product [K21988]
GSTEN00022676G001: unnamed protein product [K21988]
GSTEN00026243G001: unnamed protein product [K21988]
GSTEN00026245G001: unnamed protein product [K21988]
GSTEN00026532G001: unnamed protein product [K21988]
GSTEN00033814G001: unnamed protein product [K23026]
GSTEN00001632G001: unnamed protein product [K23893]
GSTEN00004099G001: unnamed protein product [K23893]
GSTEN00013030G001: unnamed protein product [K23893]
GSTEN00022406G001: unnamed protein product [K23893]
GSTEN00025220G001: unnamed protein product [K23893]
GSTEN00028162G001: unnamed protein product [K23893]
GSTEN00028615G001: unnamed protein product [K23893]
GSTEN00035223G001: unnamed protein product [K23893]
GSTEN00016130G001: unnamed protein product [K23907]

Name of this pathway: Cadherin signaling - Tetraodon nigroviridis (spotted green pufferfish)
KEGG pathway tng04519
